DNA replication in Xylophilus ampelinus

Class: Genetic information processing. Proteins placed by automatic annotation (unreviewed entries).

Member: ribonucleoside-diphosphate reductase (EC 1.17.4.1). Genes: DFQ15_10430 (A0A318SIY7), DFQ15_10431 (A0A318SJ46)
  a 2'-deoxyribonucleoside 5'-diphosphate + [thioredoxin]-disulfide + H2O = a ribonucleoside 5'-diphosphate + [thioredoxin]-dithiol [RHEA:23252]
